Pyridoxal 5'-phosphate salvage in Legionella rubrilucens

Class: Cofactor metabolism. Proteins placed by automatic annotation (unreviewed entries).

Sub-pathway: pyridoxal 5'-phosphate from pyridoxine 5'-phosphate
Step 1 of 1: pyridoxal 5'-phosphate synthase (EC 1.4.3.5). Genes: pdxH (Lrub_1698, A0A0W0XQB4)
  pyridoxine 5'-phosphate + O2 = pyridoxal 5'-phosphate + H2O2 [RHEA:15149]
  pyridoxamine 5'-phosphate + O2 + H2O = pyridoxal 5'-phosphate + H2O2 + NH4(+) [RHEA:15817]
